Proline degradation in Streptantibioticus cattleyicolor NRRL 8057 DSM 46488

Genome GCF_000237305.1 (Actinomycetota); 2 of 2 orthologous groups present.

- AdhE, Succinate-semialdehyde dehydrogenase (COG1012; EC 1.2.1.16): SCAT_RS02010 (WP_014150879.1, 429 aa), SCAT_RS03040 (WP_014151097.1, 441 aa), SCAT_RS03960 (WP_014151287.1, 472 aa), SCAT_RS06985 (WP_014151928.1, 477 aa), SCAT_RS12365 (WP_014141686.1, 472 aa), SCAT_RS12510 (WP_014141713.1, 507 aa), SCAT_RS13095 (WP_014141827.1, 529 aa), SCAT_RS14750 (WP_014142175.1, 488 aa), SCAT_RS19260 (WP_014143118.1, 503 aa), SCAT_RS22550 (WP_014143800.1, 569 aa), SCAT_RS25520 (WP_014144392.1, 542 aa), SCAT_RS25735 (WP_014144438.1, 505 aa), SCAT_RS26130 (WP_014628266.1, 291 aa), SCAT_RS26135 (WP_014144521.1, 484 aa), SCAT_RS28720 (WP_014145065.1, 543 aa), SCAT_RS29285 (WP_014145174.1, 478 aa), SCAT_RS29310 (WP_014145179.1, 511 aa), SCAT_RS29325 (WP_014145182.1, 501 aa), SCAT_RS29350 (WP_014145187.1, 485 aa), SCAT_RS32730 (WP_014145899.1, 458 aa), SCAT_RS33815 (WP_014146112.1, 485 aa), SCAT_RS33855 (WP_014146121.1, 465 aa), SCAT_RS34175 (WP_014146190.1, 458 aa), SCAT_RS35100 (WP_014628764.1, 517 aa)
  (1) succinate semialdehyde + NADP(+) + H2O = succinate + NADPH + 2 H(+). (2) succinate semialdehyde + NAD(+) + H2O = succinate + NADH + 2 H(+)
- PutA, Proline dehydrogenase (COG0506; EC 1.5.5.2): SCAT_RS28715 (WP_014145064.1, 309 aa)
  L-proline + a quinone = (S)-1-pyrroline-5-carboxylate + a quinol + H(+)
